External stimuli response > pathogen > pattern-triggered immunity (PTI) network > nematode elicitor response
Actinidia chinensis, MapMan bin assignment (PLAZA 5.0)

Identifier: 26.9.1.3
Parent bin: External stimuli response > pathogen > pattern-triggered immunity (PTI) network
Child terms with annotated genes: External stimuli response > pathogen > pattern-triggered immunity (PTI) network > nematode elicitor response > receptor protein kinase (NILR) (4)

External stimuli response > pathogen > pattern-triggered immunity (PTI) network > nematode elicitor response > receptor protein kinase (NILR) (4):
Actinidia04858, Actinidia09235, Actinidia19014, Actinidia35014
